# Bacterial invasion of epithelial cells - Neophocaena asiaeorientalis asiaeorientalis (Yangtze finless porpoise)
KEGG pathway nasi05100
Organism: Neophocaena asiaeorientalis asiaeorientalis (Yangtze finless porpoise) (Eukaryotes > Animals > Mammals > Artiodactyla)
Projected from a reference pathway through KEGG orthologs, so not all of it need apply to this organism.
Class: Human Diseases > Infectious disease: bacterial

Many pathogenic bacteria can invade phagocytic and non-phagocytic cells and colonize them intracellularly, then become disseminated to other cells. Invasive bacteria induce their own uptake by non-phagocytic host cells (e.g. epithelial cells) using two mechanisms referred to as zipper model and trigger model. Listeria, Staphylococcus, Streptococcus, and Yersinia are examples of bacteria that enter using the zipper model. These bacteria express proteins on their surfaces that interact with cellular receptors, initiating signalling cascades that result in close apposition of the cellular membrane around the entering bacteria. Shigella and Salmonella are the examples of bacteria entering cells using the trigger model. These bacteria use type III secretion systems to inject protein effectors that interact with the actin cytoskeleton.

## Interactions and regulation (reference wiring, genes placed by orthology)
Key: -> activation, -| inhibition, => induced expression, =| repressed expression, --- binding, -+- dissociation, ..> indirect effect, -/- lost interaction, ... state change.
CDH1 -> CTNNB1
CTNNB1 is linked to CTNNA1 group (CTNNA1, CTNNA3, CTNNA2, 112400428 [CTNNA]) and ARHGAP10 (relation type not given)
ARHGAP10 -> ACTG1/ACTB
CBL ubiquitinates MET
MET phosphorylates GAB1
GAB1 -> PIK3R1 group (PIK3R1, PIK3R3, PIK3R2, PIK3CD, PIK3CB, PIK3CA); CRKL/CRK
PIK3R1 group -> CDC42
CDC42 -> WASL
WASL -> ACTR2 group (ACTR2, ACTR3B, ACTR3, ARPC5L, ARPC5, ARPC4, ARPC3, ARPC1A, ARPC1B, ARPC2)
ACTR2 group -> ACTG1/ACTB
CRKL/CRK -> DOCK1
DOCK1 -> RAC1
RAC1 -> WASF1/WASF2
WASF1/WASF2 -> ACTR2 group
SRC -> HCLS1/CTTN; PTK2
HCLS1/CTTN -> DNM3/DNM1/DNM2
PTK2 -> BCAR1
BCAR1 phosphorylates PXN
PXN -> ACTG1/ACTB
FN1 -> ITGA5/ITGB1
ITGA5/ITGB1 -> ILK
ILK phosphorylates PXN
ARHGEF26 -> RHOG/112408528 [RHOG]
RHOG/112408528 [RHOG] -> ELMO1/ELMO2/ELMO3
ELMO1/ELMO2/ELMO3 -> DOCK1
RHOA -> ACTG1/ACTB
VCL -> ACTG1/ACTB

## Genes
CDH1 (112392355): cadherin-1 [K05689]
CTNNB1 (112405503): catenin beta-1 [K02105]
CTNNA1 (112404357): catenin alpha-1 [K05691]
CTNNA3 (112413534): LOW QUALITY PROTEIN: catenin alpha-3 [K05691]
CTNNA2 (112414111): catenin alpha-2 isoform X1 [K05691]
112400428: LOW QUALITY PROTEIN: catenin alpha-1-like [K05691]
ARHGAP10 (112393757): rho GTPase-activating protein 10 isoform X1 [K13736]
MET (112408223): hepatocyte growth factor receptor isoform X1 [K05099; EC 2.7.10.1]
GAB1 (112393782): GRB2-associated-binding protein 1 isoform X1 [K09593]
PIK3R1 (112404930): phosphatidylinositol 3-kinase regulatory subunit alpha isoform X1 [K02649]
PIK3R3 (112400438): phosphatidylinositol 3-kinase regulatory subunit gamma [K02649]
PIK3R2 (112414874): phosphatidylinositol 3-kinase regulatory subunit beta [K02649]
PIK3CD (112402798): phosphatidylinositol 4,5-bisphosphate 3-kinase catalytic subunit delta isoform isoform X1 [K00922; EC 2.7.1.153]
PIK3CB (112403325): phosphatidylinositol 4,5-bisphosphate 3-kinase catalytic subunit beta isoform [K00922; EC 2.7.1.153]
PIK3CA (112406349): LOW QUALITY PROTEIN: phosphatidylinositol 4,5-bisphosphate 3-kinase catalytic subunit alpha isoform [K00922; EC 2.7.1.153]
CRKL (112412224): crk-like protein [K04438]
CRK (112392998): adapter molecule crk isoform X1 [K04438]
DOCK1 (112403852): dedicator of cytokinesis protein 1 isoform X1 [K13708]
CDC42 (112414286): cell division control protein 42 homolog [K04393]
RAC1 (112399896): ras-related C3 botulinum toxin substrate 1 [K04392]
WASL (112408205): neural Wiskott-Aldrich syndrome protein [K23612]
WASF1 (112396956): wiskott-Aldrich syndrome protein family member 1 [K05753]
WASF2 (112414337): LOW QUALITY PROTEIN: wiskott-Aldrich syndrome protein family member 2 [K05748]
ACTR2 (112404849): actin-related protein 2 [K17260]
ACTR3B (112395768): actin-related protein 3B isoform X1 [K18584]
ACTR3 (112392689): actin-related protein 3 [K18584]
ARPC1A (112400002): actin-related protein 2/3 complex subunit 1A [K05757]
ARPC1B (112400003): actin-related protein 2/3 complex subunit 1B [K05757]
ARPC2 (112411834): actin-related protein 2/3 complex subunit 2 [K05758]
ARPC3 (112408814): actin-related protein 2/3 complex subunit 3 [K05756]
ARPC4 (112412859): actin-related protein 2/3 complex subunit 4 [K05755]
ARPC5L (112411350): actin-related protein 2/3 complex subunit 5-like protein [K05754]
ARPC5 (112391203): actin-related protein 2/3 complex subunit 5 [K05754]
ACTG1 (112410217): actin, cytoplasmic 2 [K05692]
ACTB (112412020): actin, cytoplasmic 1 [K05692]
SEPTIN1 (112399434): septin-1 [K13737]
SEPTIN2 (112407219): septin-2 [K16942]
SEPTIN12 (112409370): septin-12 isoform X1 [K16938]
SEPTIN9 (112410344): septin-9 [K16938]
SEPTIN3 (112394658): neuronal-specific septin-3 [K16938]
SEPTIN6 (112404034): septin-6 isoform X1 [K16939]
SEPTIN11 (112405649): septin-11 isoform X1 [K16939]
SEPTIN8 (112401378): septin-8 isoform X1 [K16939]
CBL (112403958): E3 ubiquitin-protein ligase CBL [K04707; EC 2.3.2.27]
SHC1 (112401764): SHC-transforming protein 1 isoform X1 [K06279]
SHC2 (112396342): SHC-transforming protein 2 [K17447]
SHC3 (112390850): SHC-transforming protein 3 [K17448]
SHC4 (112402165): SHC-transforming protein 4 isoform X1 [K17449]
CD2AP (112413966): CD2-associated protein [K13738]
DNM3 (112396205): dynamin-3 isoform X1 [K01528; EC 3.6.5.5]
DNM1 (112411527): dynamin-1 isoform X1 [K01528; EC 3.6.5.5]
DNM2 (112400139): dynamin-2 isoform X1 [K23484; EC 3.6.5.5]
CLTA (112411712): clathrin light chain A isoform X1 [K04644]
CLTB (112397880): clathrin light chain B [K04645]
CLTC (112408024): clathrin heavy chain 1 [K04646]
CAV1 (112408233): caveolin-1 isoform X1 [K06278]
CAV2 (112408234): caveolin-2 [K12958]
CAV3 (112396781): caveolin-3 [K12959]
HCLS1 (112416022): hematopoietic lineage cell-specific protein [K06106]
CTTN (112402429): src substrate cortactin [K06106]
SRC (112398489): proto-oncogene tyrosine-protein kinase Src [K05704; EC 2.7.10.2]
PTK2 (112397030): focal adhesion kinase 1 isoform X1 [K05725; EC 2.7.10.2]
BCAR1 (112393343): breast cancer anti-estrogen resistance protein 1 isoform X1 [K05726]
PXN (112397371): paxillin isoform X1 [K05760]
FN1 (112411833): fibronectin isoform X1 [K05717]
ITGA5 (112393994): integrin alpha-5 [K06484]
ITGB1 (112413437): integrin beta-1 isoform X1 [K05719]
ILK (112407651): integrin-linked protein kinase isoform X1 [K06272; EC 2.7.11.1]
MAD2L2 (112402693): mitotic spindle assembly checkpoint protein MAD2B [K13728]
ARHGEF26 (112415932): rho guanine nucleotide exchange factor 26 [K13744]
112408528: rho-related GTP-binding protein RhoG-like [K07863]
RHOG (112390740): rho-related GTP-binding protein RhoG [K07863]
ELMO1 (112415724): engulfment and cell motility protein 1 [K12366]
ELMO2 (112400817): engulfment and cell motility protein 2 isoform X1 [K18985]
ELMO3 (112391748): engulfment and cell motility protein 3 isoform X1 [K19241]
RHOA (112395211): transforming protein RhoA [K04513]
VCL (112396989): vinculin isoform X1 [K05700]

## Related pathways
Cell cycle; Endocytosis; Focal adhesion; ECM-receptor interaction; Regulation of actin cytoskeleton
